Pathway: Carotenoid biosynthesis - Robiginitalea biformata
KEGG pathway rbi00906
Organism: Robiginitalea biformata (Prokaryotes > Bacteria > Bacteroidota > Robiginitalea)
The steps and any description are KEGG's general ones. This genome's genes are matched to them by orthology.
Class: Metabolism > Metabolism of terpenoids and polyketides

## Lycopene biosynthesis, geranylgeranyl-PP => lycopene (module M00097, complete in this genome)
1. Geranylgeranyl diphosphate => Prephytoene diphosphate. 2 Geranylgeranyl diphosphate <=> Diphosphate + Prephytoene diphosphate (R02065, EC 2.5.1.32). Catalysed by 15-cis-phytoene synthase: RB2501_11842.
2. Prephytoene diphosphate => 15-cis-Phytoene. Prephytoene diphosphate <=> Diphosphate + 15-cis-Phytoene (R04218, EC 2.5.1.32). Catalysed by 15-cis-phytoene synthase: RB2501_11842.
3. 15-cis-Phytoene => 15,9'-dicis-Phytofluene. Reaction R09653. No gene is listed for this step.
4. 15,9'-dicis-Phytofluene => 9,15,9'-tricis-zeta-Carotene. Reaction R09654. No gene is listed for this step.
5. 9,15,9'-tricis-zeta-Carotene => 9,9'-dicis-zeta-Carotene. Reaction R09655. No gene is listed for this step.
6. 9,9'-dicis-zeta-Carotene => 7,9,9'-tricis-Neurosporene. Reaction R09656. No gene is listed for this step.
7. 7,9,9'-tricis-Neurosporene => 7,9,7',9'-tetracis-Lycopene. Reaction R09658. No gene is listed for this step.
8. 7,9,7',9'-tetracis-Lycopene => Lycopene. Reaction R07512. No gene is listed for this step.
9. From the product of step 2: 15-cis-Phytoene => all-trans-Phytofluene. 15-cis-Phytoene + Acceptor <=> all-trans-Phytofluene + Reduced acceptor (R09692, EC 1.3.99.28, 1.3.99.29, 1.3.99.31). Catalysed by phytoene desaturase: RB2501_11847.
10. all-trans-Phytofluene => all-trans-zeta-Carotene. all-trans-Phytofluene + Acceptor <=> all-trans-zeta-Carotene + Reduced acceptor (R04787, EC 1.3.99.28, 1.3.99.29, 1.3.99.31). Catalysed by phytoene desaturase: RB2501_11847.
11. all-trans-zeta-Carotene => all-trans-Neurosporene. all-trans-zeta-Carotene + Reduced acceptor + Oxygen <=> all-trans-Neurosporene + 2 H2O + Acceptor (R04798, EC 1.3.99.26, 1.3.99.28, 1.3.99.31). Catalysed by phytoene desaturase: RB2501_11847.
12. all-trans-Neurosporene => Lycopene. all-trans-Neurosporene + Reduced acceptor + Oxygen <=> Lycopene + Acceptor + 2 H2O (R04800, EC 1.3.99.26, 1.3.99.31). Catalysed by phytoene desaturase: RB2501_11847.

## Zeaxanthin biosynthesis, lycopene => beta-carotene => zeaxanthin (module M01045, complete in this genome)
1. Lycopene <=> gamma-Carotene (R05341, EC 5.5.1.19). Catalysed by lycopene beta-cyclase: RB2501_05565.
2. gamma-Carotene <=> beta-Carotene (R03824, EC 5.5.1.19). Catalysed by lycopene beta-cyclase: RB2501_05565.
3. beta-Carotene => beta-Cryptoxanthin. beta-Carotene + 2 Reduced ferredoxin + H+ + Oxygen <=> beta-Cryptoxanthin + 2 Oxidized ferredoxin + H2O (R07558, EC 1.14.15.24). Catalysed by beta-carotene 3-hydroxylase: RB2501_11837.
4. beta-Cryptoxanthin => Zeaxanthin. beta-Cryptoxanthin + 2 Reduced ferredoxin + H+ + Oxygen <=> Zeaxanthin + 2 Oxidized ferredoxin + H2O (R07559, EC 1.14.15.24). Catalysed by beta-carotene 3-hydroxylase: RB2501_11837.

## Lutein biosynthesis, plants, lycopene => lutein (module M01040, partly present)
1. Lycopene => delta-Carotene. Reaction R06963. No gene is listed for this step.
2. delta-Carotene <=> alpha-Carotene (R06962, EC 5.5.1.19). Catalysed by lycopene beta-cyclase: RB2501_05565.
3. alpha-Carotene => Zeinoxanthin. alpha-Carotene + 2 Reduced ferredoxin + H+ + Oxygen <=> Zeinoxanthin + 2 Oxidized ferredoxin + H2O (R07530, EC 1.14.15.24). Catalysed by beta-carotene 3-hydroxylase: RB2501_11837.
4. Zeinoxanthin => Lutein. Reaction R07531. No gene is listed for this step.

## Further reactions
  Canthaxanthin => Phoenicoxanthin. Canthaxanthin + 2 Reduced ferredoxin + H+ + Oxygen <=> Phoenicoxanthin + 2 Oxidized ferredoxin + H2O (R07568, EC 1.14.15.24). Catalysed by beta-carotene 3-hydroxylase: RB2501_11837.
  Phoenicoxanthin => Astaxanthin. Phoenicoxanthin + 2 Reduced ferredoxin + H+ + Oxygen <=> Astaxanthin + 2 Oxidized ferredoxin + H2O (R07572, EC 1.14.15.24). Catalysed by beta-carotene 3-hydroxylase: RB2501_11837.
  Prephytoene diphosphate => 15-cis-Phytoene. Prephytoene diphosphate <=> all-trans-Phytoene + Diphosphate (R07270, EC 2.5.1.32). Catalysed by 15-cis-phytoene synthase: RB2501_11842.
  all-trans-Neurosporene <=> beta-Zeacarotene (R04801, EC 5.5.1.19). Catalysed by lycopene beta-cyclase: RB2501_05565.
  beta-Zeacarotene <=> 7,8-Dihydro-beta-carotene (R07856, EC 5.5.1.19). Catalysed by lycopene beta-cyclase: RB2501_05565.
  alpha-Cryptoxanthin => Lutein. alpha-Cryptoxanthin + 2 Reduced ferredoxin + H+ + Oxygen <=> Lutein + 2 Oxidized ferredoxin + H2O (R07851, EC 1.14.15.24). Catalysed by beta-carotene 3-hydroxylase: RB2501_11837.
  Echinenone => 3'-Hydroxyechinenone. Echinenone + 2 Reduced ferredoxin + H+ + Oxygen <=> 3'-Hydroxyechinenone + 2 Oxidized ferredoxin + H2O (R07561, EC 1.14.15.24). Catalysed by beta-carotene 3-hydroxylase: RB2501_11837.
  3'-Hydroxyechinenone => Adonixanthin. 3'-Hydroxyechinenone + 2 Reduced ferredoxin + H+ + Oxygen <=> Adonixanthin + 2 Oxidized ferredoxin + H2O (R07569, EC 1.14.15.24). Catalysed by beta-carotene 3-hydroxylase: RB2501_11837.
  Echinenone => 3-Hydroxyechinenone. Echinenone + 2 Reduced ferredoxin + H+ + Oxygen <=> 3-Hydroxyechinenone + 2 Oxidized ferredoxin + H2O (R07562, EC 1.14.15.24). Catalysed by beta-carotene 3-hydroxylase: RB2501_11837.
  3-Hydroxyechinenone => Adonixanthin. 3-Hydroxyechinenone + 2 Reduced ferredoxin + H+ + Oxygen <=> Adonixanthin + 2 Oxidized ferredoxin + H2O (R07570, EC 1.14.15.24). Catalysed by beta-carotene 3-hydroxylase: RB2501_11837.

## Modules complete in this genome
  Lycopene biosynthesis, geranylgeranyl-PP => lycopene (M00097)
  Zeaxanthin biosynthesis, lycopene => beta-carotene => zeaxanthin (M01045)
